Galactose metabolism - Listeria grayi
KEGG pathway lgz00052
Organism: Listeria grayi (Prokaryotes > Bacteria > Bacilli > Listeria)
The steps and any description are KEGG's general ones. This genome's genes are matched to them by orthology.
Class: Metabolism > Carbohydrate metabolism

Galactose degradation, Leloir pathway, galactose => alpha-D-glucose-1P (module M00632, complete in this genome):
Step 1: D-Galactose <=> alpha-D-Galactose (R10619, EC 5.1.3.3). Catalysed by aldose 1-epimerase: mro (NCTC10812_00303).
Step 2: alpha-D-Galactose => alpha-D-Galactose 1-phosphate. ATP + alpha-D-Galactose <=> ADP + alpha-D-Galactose 1-phosphate (R01092, EC 2.7.1.6). Catalysed by galactokinase: galK (NCTC10812_02462).
Step 3: alpha-D-Galactose 1-phosphate + UDP-glucose <=> UDP-alpha-D-galactose + D-Glucose 1-phosphate. UDP-glucose + alpha-D-Galactose 1-phosphate <=> D-Glucose 1-phosphate + UDP-alpha-D-galactose (R00955, EC 2.7.7.12). Catalysed by UDPglucose--hexose-1-phosphate uridylyltransferase: NCTC10812_02460.
Step 4: UDP-alpha-D-galactose <=> UDP-glucose. UDP-glucose <=> UDP-alpha-D-galactose (R00291, EC 5.1.3.2). Catalysed by UDP-glucose 4-epimerase: galE_2 (NCTC10812_02461).

Further reactions:
  D-Tagatose 6-phosphate <=> D-Tagatose 1,6-bisphosphate. D-Tagatose 6-phosphate + ATP <=> D-Tagatose 1,6-bisphosphate + ADP (R03236, EC 2.7.1.11, 2.7.1.144). Catalysed by 6-phosphofructokinase 1: pfkA (NCTC10812_01560); tagatose 6-phosphate kinase: lacC_1 (NCTC10812_00458).
  D-Tagatose 1,6-bisphosphate <=> Glycerone phosphate + D-Glyceraldehyde 3-phosphate (R01069, EC 4.1.2.40). Catalysed by tagatose 1,6-diphosphate aldolase: lacD (NCTC10812_02260).
  D-Tagatose 6-phosphate <=> D-Tagatose 1,6-bisphosphate. CTP + D-Tagatose 6-phosphate <=> CDP + D-Tagatose 1,6-bisphosphate (R03237, EC 2.7.1.11). Catalysed by 6-phosphofructokinase 1: pfkA.
  D-Tagatose 6-phosphate <=> D-Tagatose 1,6-bisphosphate. UTP + D-Tagatose 6-phosphate <=> UDP + D-Tagatose 1,6-bisphosphate (R03238, EC 2.7.1.11). Catalysed by 6-phosphofructokinase 1: pfkA.
  D-Tagatose 6-phosphate <=> D-Tagatose 1,6-bisphosphate. ITP + D-Tagatose 6-phosphate <=> IDP + D-Tagatose 1,6-bisphosphate (R03239, EC 2.7.1.11). Catalysed by 6-phosphofructokinase 1: pfkA.
  Galactitol => Galactitol 1-phosphate. Galactitol + Protein N(pi)-phospho-L-histidine <=> Galactitol 1-phosphate + Protein histidine (R05570, EC 2.7.1.200). Catalysed by galactitol PTS system EIIA component: NCTC10812_00460, NCTC10812_02601; galactitol PTS system EIIB component: gatB_1 (NCTC10812_00461), gatB_3 (NCTC10812_02600); galactitol PTS system EIIC component: gatC_3 (NCTC10812_02599), gatC_1 (NCTC10812_00462).
  alpha-D-Glucose <=> alpha-D-Glucose 6-phosphate. ATP + alpha-D-Glucose <=> ADP + alpha-D-Glucose 6-phosphate (R01786, EC 2.7.1.2). Catalysed by glucokinase: glcK_1 (NCTC10812_01279).
  Sucrose => D-Glucose + D-Fructose. Sucrose + H2O <=> D-Fructose + D-Glucose (R00801, EC 3.2.1.20). Catalysed by alpha-glucosidase: malL_1 (NCTC10812_00430).
  D-Glucose 1-phosphate <=> UDP-glucose. UTP + D-Glucose 1-phosphate <=> Diphosphate + UDP-glucose (R00289, EC 2.7.7.9). Catalysed by UTP--glucose-1-phosphate uridylyltransferase: gtaB (NCTC10812_01813).
  D-Glucose 1-phosphate <=> alpha-D-Glucose 6-phosphate (R00959, EC 5.4.2.2). Catalysed by phosphoglucomutase: pgcA (NCTC10812_02458).

Modules complete in this genome:
  Galactose degradation, Leloir pathway, galactose => alpha-D-glucose-1P (M00632)
  UDP-Gal biosynthesis, Gal => UDP-Gal (M00554)
